# Nonribosomal peptide structures - Kitasatospora albolonga
KEGG pathway kab01054
Organism: Kitasatospora albolonga (Prokaryotes > Bacteria > Actinomycetota > Kitasatospora)
Derived from the reference map by orthology, which does not show that the pathway is active here.
Class: Metabolism > Metabolism of terpenoids and polyketides

## Genes
  B7C62_33355: aspartate racemase [K01779; EC 5.1.1.13]
